RNA polymerase - Neisseria chenwenguii
KEGG pathway nei03020
Organism: Neisseria chenwenguii (Prokaryotes > Bacteria > Betaproteobacteria > Neisseria)
The steps and any description are KEGG's general ones. This genome's genes are matched to them by orthology.
Class: Genetic Information Processing > Transcription

[Genes]
* rpoB (BG910_05115): DNA-directed RNA polymerase subunit beta [K03043; EC 2.7.7.6]
* rpoC (BG910_05110): DNA-directed RNA polymerase subunit beta' [K03046; EC 2.7.7.6]
* BG910_04390: DNA-directed RNA polymerase subunit alpha [K03040; EC 2.7.7.6]
* BG910_09725: DNA-directed RNA polymerase subunit omega [K03060; EC 2.7.7.6]
